One subsystem of EMBL GEMs Azovibrio restrictus DSM 23866, a genome-scale metabolic model of Azovibrio restrictus DSM 23866: 108 reactions and 43 genes.
The model file names no subsystems; reactions are grouped by the subsystem or pathway that their identifiers have in BiGG, VMH, KEGG or MetaCyc, so a group may be only a fragment of its pathway.

reaction | equation | compartment | EC | gene rule | PMID
3-oxoacyl-[acyl-carrier-protein] reductase (n-C4:0) | Acetoacetyl-ACP + H+ + NADPH <-> (3R)-3-Hydroxyacyl-[acyl-carrier protein] + NADP+ | cytosol | 1.1.1.100 | WP_026685217.1 or WP_026685319.1 or WP_026685367.1 | -
3-hydroxyacyl-[acyl-carrier-protein] dehydratase (n-C4:0) | (3R)-3-Hydroxyacyl-[acyl-carrier protein] -> But-2-enoyl-[acyl-carrier protein] + H2O | cytosol | 4.2.1.58 | WP_026687619.1 | -
Enoyl-[acyl-carrier-protein] reductase (NADH) (n-C4:0) | But-2-enoyl-[acyl-carrier protein] + H+ + NADH -> Butyryl-ACP (n-C4:0ACP) + NAD+ | cytosol | 2.3.1.- | WP_026686122.1 or WP_026687101.1 | -
3-oxoacyl-[acyl-carrier-protein] synthase (n-C6:0) | Butyryl-ACP (n-C4:0ACP) + H+ + Malonyl-[acyl-carrier protein] -> 3-Oxohexanoyl-[acyl-carrier protein] + Acyl carrier protein + CO2 | cytosol | 2.3.1.86 | WP_026685365.1 or WP_026687933.1 or WP_026687944.1 or WP_043462742.1 | -
3-oxoacyl-[acyl-carrier-protein] reductase (n-C6:0) | 3-Oxohexanoyl-[acyl-carrier protein] + H+ + NADPH <-> (R)-3-Hydroxyhexanoyl-[acyl-carrier protein] + NADP+ | cytosol | 2.3.1.86 | WP_026685217.1 or WP_026685319.1 or WP_026685367.1 | -
3-hydroxyacyl-[acyl-carrier-protein] dehydratase (n-C6:0) | (R)-3-Hydroxyhexanoyl-[acyl-carrier protein] -> H2O + Trans-Hex-2-enoyl-[acyl-carrier protein] | cytosol | 4.2.1.59 | WP_026687619.1 | -
Enoyl-[acyl-carrier-protein] reductase (NADH) (n-C6:0) | H+ + NADH + Trans-Hex-2-enoyl-[acyl-carrier protein] -> Hexanoyl-ACP (n-C6:0ACP) + NAD+ | cytosol | 2.3.1.- | WP_026686122.1 or WP_026687101.1 | -
3-oxoacyl-[acyl-carrier-protein] synthase (n-C8:0) | H+ + Hexanoyl-ACP (n-C6:0ACP) + Malonyl-[acyl-carrier protein] -> 3-Oxooctanoyl-[acyl-carrier protein] + Acyl carrier protein + CO2 | cytosol | 2.3.1.86 | WP_026685365.1 or WP_026687933.1 or WP_026687944.1 or WP_043462742.1 | -
3-oxoacyl-[acyl-carrier-protein] reductase (n-C8:0) | 3-Oxooctanoyl-[acyl-carrier protein] + H+ + NADPH <-> (R)-3-Hydroxyoctanoyl-[acyl-carrier protein] + NADP+ | cytosol | 2.3.1.86 | WP_026685217.1 or WP_026685319.1 or WP_026685367.1 | -
3-hydroxyacyl-[acyl-carrier-protein] dehydratase (n-C8:0) | (R)-3-Hydroxyoctanoyl-[acyl-carrier protein] -> H2O + Trans-Oct-2-enoyl-[acyl-carrier protein] | cytosol | 4.2.1.59 | WP_026687619.1 | -
Enoyl-[acyl-carrier-protein] reductase (NADH) (n-C8:0) | H+ + NADH + Trans-Oct-2-enoyl-[acyl-carrier protein] -> NAD+ + Octanoyl-ACP (n-C8:0ACP) | cytosol | 2.3.1.- | WP_026686122.1 or WP_026687101.1 | -
3-oxoacyl-[acyl-carrier-protein] synthase (n-C10:0) | H+ + Malonyl-[acyl-carrier protein] + Octanoyl-ACP (n-C8:0ACP) -> 3-Oxodecanoyl-[acyl-carrier protein] + Acyl carrier protein + CO2 | cytosol | 2.3.1.86 | WP_026685365.1 or WP_026687933.1 or WP_026687944.1 or WP_043462742.1 | -
3-oxoacyl-[acyl-carrier-protein] reductase (n-C10:0) | 3-Oxodecanoyl-[acyl-carrier protein] + H+ + NADPH <-> (R)-3-Hydroxydecanoyl-[acyl-carrier protein] + NADP+ | cytosol | 2.3.1.86 | WP_026685217.1 or WP_026685319.1 or WP_026685367.1 | -
3-hydroxyacyl-[acyl-carrier-protein] dehydratase (n-C10:0) | (R)-3-Hydroxydecanoyl-[acyl-carrier protein] -> H2O + Trans-Dec-2-enoyl-[acyl-carrier protein] | cytosol | 4.2.1.59 | WP_026687619.1 | -
Enoyl-[acyl-carrier-protein] reductase (NADH) (n-C10:0) | H+ + NADH + Trans-Dec-2-enoyl-[acyl-carrier protein] -> Decanoyl-ACP (n-C10:0ACP) + NAD+ | cytosol | 2.3.1.- | WP_026686122.1 or WP_026687101.1 | -
3-oxoacyl-[acyl-carrier-protein] synthase (n-C12:0) | Decanoyl-ACP (n-C10:0ACP) + H+ + Malonyl-[acyl-carrier protein] -> 3-Oxododecanoyl-[acyl-carrier protein] + Acyl carrier protein + CO2 | cytosol | 2.3.1.86 | WP_026685365.1 or WP_026687933.1 or WP_026687944.1 or WP_043462742.1 | -
3-oxoacyl-[acyl-carrier-protein] reductase (n-C12:0) | 3-Oxododecanoyl-[acyl-carrier protein] + H+ + NADPH <-> (R)-3-Hydroxydodecanoyl-[acyl-carrier protein] + NADP+ | cytosol | 2.3.1.86 | WP_026685217.1 or WP_026685319.1 or WP_026685367.1 | -
3-hydroxyacyl-[acyl-carrier-protein] dehydratase (n-C12:0) | (R)-3-Hydroxydodecanoyl-[acyl-carrier protein] -> H2O + Trans-Dodec-2-enoyl-[acyl-carrier protein] | cytosol | 4.2.1.59 | WP_026687619.1 | -
Enoyl-[acyl-carrier-protein] reductase (NADH) (n-C12:0) | H+ + NADH + Trans-Dodec-2-enoyl-[acyl-carrier protein] -> Dodecanoyl-ACP (n-C12:0ACP) + NAD+ | cytosol | 2.3.1.- | WP_026686122.1 or WP_026687101.1 | -
3-oxoacyl-[acyl-carrier-protein] synthase (n-C14:0) | Dodecanoyl-ACP (n-C12:0ACP) + H+ + Malonyl-[acyl-carrier protein] -> 3-Oxotetradecanoyl-[acyl-carrier protein] + Acyl carrier protein + CO2 | cytosol | 2.3.1.86 | WP_026685365.1 or WP_026687933.1 or WP_026687944.1 or WP_043462742.1 | -
3-oxoacyl-[acyl-carrier-protein] reductase (n-C14:0) | 3-Oxotetradecanoyl-[acyl-carrier protein] + H+ + NADPH <-> (R)-3-Hydroxytetradecanoyl-[acyl-carrier protein] + NADP+ | cytosol | 2.3.1.86 | WP_026685217.1 or WP_026685319.1 or WP_026685367.1 | -
3-hydroxyacyl-[acyl-carrier-protein] dehydratase (n-C14:0) | (R)-3-Hydroxytetradecanoyl-[acyl-carrier protein] -> H2O + Trans-Tetradec-2-enoyl-[acyl-carrier protein] | cytosol | 4.2.1.59 | WP_026687619.1 | -
Enoyl-[acyl-carrier-protein] reductase (NADH) (n-C14:0) | H+ + NADH + Trans-Tetradec-2-enoyl-[acyl-carrier protein] -> Myristoyl-ACP (n-C14:0ACP) + NAD+ | cytosol | 2.3.1.- | WP_026686122.1 or WP_026687101.1 | -
3-oxoacyl-[acyl-carrier-protein] synthase (n-C16:0) | H+ + Malonyl-[acyl-carrier protein] + Myristoyl-ACP (n-C14:0ACP) -> 3-Oxohexadecanoyl-[acyl-carrier protein] + Acyl carrier protein + CO2 | cytosol | 2.3.1.86 | WP_026685365.1 or WP_026687933.1 or WP_026687944.1 or WP_043462742.1 | -
3-oxoacyl-[acyl-carrier-protein] reductase (n-C16:0) | 3-Oxohexadecanoyl-[acyl-carrier protein] + H+ + NADPH <-> R-3-hydroxypalmitoyl-[acyl-carrier protein] + NADP+ | cytosol | 2.3.1.86 | WP_026685217.1 or WP_026685319.1 or WP_026685367.1 | -
3-hydroxyacyl-[acyl-carrier-protein] dehydratase (n-C16:0) | R-3-hydroxypalmitoyl-[acyl-carrier protein] -> H2O + Trans-Hexadec-2-enoyl-[acyl-carrier protein] | cytosol | 4.2.1.59 | WP_026687619.1 | -
Enoyl-[acyl-carrier-protein] reductase (NADH) (n-C16:0) | H+ + NADH + Trans-Hexadec-2-enoyl-[acyl-carrier protein] -> NAD+ + Palmitoyl-ACP (n-C16:0ACP) | cytosol | 1.3.1.9 | WP_026686122.1 or WP_026687101.1 | -
3-oxoacyl-[acyl-carrier-protein] synthase (n-C18:0) | H+ + Malonyl-[acyl-carrier protein] + Palmitoyl-ACP (n-C16:0ACP) -> 3-Oxooctadecanoyl-[acyl-carrier protein] + Acyl carrier protein + CO2 | cytosol | 2.3.1.41 | WP_026685365.1 or WP_026687933.1 or WP_026687944.1 or WP_043462742.1 | -
3-oxoacyl-[acyl-carrier-protein] reductase (n-C18:0) | 3-Oxooctadecanoyl-[acyl-carrier protein] + H+ + NADPH <-> (R)-3-Hydroxyoctadecanoyl-[acyl-carrier protein] + NADP+ | cytosol | 1.1.1.100 | WP_026685217.1 or WP_026685319.1 or WP_026685367.1 | -
3-hydroxyacyl-[acyl-carrier-protein] dehydratase (n-C18:0) | (R)-3-Hydroxyoctadecanoyl-[acyl-carrier protein] -> H2O + Trans-octadec-2-enoyl-[acyl-carrier protein] | cytosol | 4.2.1.61 | WP_026687619.1 | -
Enoyl-[acyl-carrier-protein] reductase (NADH) (n-C18:0) | H+ + NADH + Trans-octadec-2-enoyl-[acyl-carrier protein] -> NAD+ + Octadecanoyl-ACP (n-C18:0ACP) | cytosol | 1.3.1.9 | WP_026686122.1 or WP_026687101.1 | -
Enoyl-[acyl-carrier-protein] reductase (NADPH) (n-C18:0) | H+ + NADPH + Trans-octadec-2-enoyl-[acyl-carrier protein] -> NADP+ + Octadecanoyl-ACP (n-C18:0ACP) | cytosol | 1.3.1.10 | WP_026686122.1 or WP_026687101.1 | -
Acyl-[acyl-carrier-protein] synthetase (n-C14:0) | Acyl carrier protein + ATP + Tetradecanoate (n-C14:0) -> AMP + Myristoyl-ACP (n-C14:0ACP) + Diphosphate | cytosol | 6.2.1.20 | WP_026687906.1 or WP_051282375.1 or WP_051282377.1 or (WP_026685366.1 and WP_026687906.1) | -
Acyl-[acyl-carrier-protein] synthetase  (n-C14:1) | Acyl carrier protein + ATP + Tetradecenoate (n-C14:1) -> AMP + Diphosphate + Cis-tetradec-7-enoyl-[acyl-carrier protein] (n-C14:1) | cytosol | 6.2.1.20 | WP_026687906.1 or WP_051282375.1 or WP_051282377.1 or (WP_026685366.1 and WP_026687906.1) | -
3-oxoacyl-[acyl-carrier-protein] synthase (n-C16:1) | H+ + Malonyl-[acyl-carrier protein] + Cis-tetradec-7-enoyl-[acyl-carrier protein] (n-C14:1) -> 3-oxo-cis-palm-9-eoyl-[acyl-carrier protein] + Acyl carrier protein + CO2 | cytosol | 2.3.1.41 | WP_026685365.1 or WP_026687933.1 or WP_026687944.1 or WP_043462742.1 | -
3-oxoacyl-[acyl-carrier-protein] reductase (n-C16:1) | 3-oxo-cis-palm-9-eoyl-[acyl-carrier protein] + H+ + NADPH -> (R)-3-hydroxy-cis-palm-9-eoyl-[acyl-carrier protein] + NADP+ | cytosol | 1.1.1.100 | WP_026685217.1 or WP_026685319.1 or WP_026685367.1 | -
3-hydroxyacyl-[acyl-carrier-protein] dehydratase (n-C16:1) | (R)-3-hydroxy-cis-palm-9-eoyl-[acyl-carrier protein] -> H2O + Trans-3-cis-9-palmitoleoyl-[acyl-carrier protein] | cytosol | 4.2.1.61 | WP_026687619.1 | -
Enoyl-[acyl-carrier-protein] reductase (NADH) (n-C16:1) | H+ + NADH + Trans-3-cis-9-palmitoleoyl-[acyl-carrier protein] -> Cis-hexadec-9-enoyl-[acyl-carrier protein] (n-C16:1) + NAD+ | cytosol | 1.3.1.9 | WP_026686122.1 or WP_026687101.1 | -
3-oxoacyl-[acyl-carrier-protein] synthase (n-C18:1) | H+ + Cis-hexadec-9-enoyl-[acyl-carrier protein] (n-C16:1) + Malonyl-[acyl-carrier protein] -> 3-oxo-cis-vacc-11-enoyl-[acyl-carrier protein] + Acyl carrier protein + CO2 | cytosol | 2.3.1.179 | WP_026685365.1 or WP_026687933.1 or WP_026687944.1 or WP_043462742.1 | -
3-oxoacyl-[acyl-carrier-protein] reductase (n-C18:1) | 3-oxo-cis-vacc-11-enoyl-[acyl-carrier protein] + H+ + NADPH -> (R)-3-hydroxy-cis-vacc-11-enoyl-[acyl-carrier protein] + NADP+ | cytosol | 1.1.1.100 | WP_026685217.1 or WP_026685319.1 or WP_026685367.1 | -
3-hydroxyacyl-[acyl-carrier-protein] dehydratase (n-C18:1) | (R)-3-hydroxy-cis-vacc-11-enoyl-[acyl-carrier protein] -> H2O + Trans-3-cis-11-vacceoyl-[acyl-carrier protein] | cytosol | 4.2.1.61 | WP_026687619.1 | -
Enoyl-[acyl-carrier-protein] reductase (NADH) (n-C18:1) | H+ + NADH + Trans-3-cis-11-vacceoyl-[acyl-carrier protein] -> NAD+ + Cis-octadec-11-enoyl-[acyl-carrier protein] (n-C18:1) | cytosol | 1.3.1.9 | WP_026686122.1 or WP_026687101.1 | -
Enoyl-[acyl-carrier-protein] reductase (NADPH) (n-C18:1) | H+ + NADPH + Trans-3-cis-11-vacceoyl-[acyl-carrier protein] -> NADP+ + Cis-octadec-11-enoyl-[acyl-carrier protein] (n-C18:1) | cytosol | 1.3.1.10 | WP_026686122.1 or WP_026687101.1 | -
Acyl-[acyl-carrier-protein] synthetase  (n-C16:0) | Acyl carrier protein + ATP + Hexadecanoate (n-C16:0) -> AMP + Palmitoyl-ACP (n-C16:0ACP) + Diphosphate | cytosol | 6.2.1.20 | WP_026687906.1 or WP_051282375.1 or WP_051282377.1 or (WP_026685366.1 and WP_026687906.1) | -
Acyl-[acyl-carrier-protein] synthetase  (n-C16:1) | Acyl carrier protein + ATP + Hexadecenoate (n-C16:1) -> AMP + Cis-hexadec-9-enoyl-[acyl-carrier protein] (n-C16:1) + Diphosphate | cytosol | - | WP_026687906.1 or WP_051282375.1 or WP_051282377.1 or (WP_026685366.1 and WP_026687906.1) | -
Acyl-[acyl-carrier-protein] synthetase  (n-C18:1) | Acyl carrier protein + ATP + Octadecenoate (n-C18:1) -> AMP + Cis-octadec-11-enoyl-[acyl-carrier protein] (n-C18:1) + Diphosphate | cytosol | - | WP_026687906.1 or WP_051282375.1 or WP_051282377.1 or (WP_026685366.1 and WP_026687906.1) | -
Acyl-[acyl-carrier-protein] synthetase  (n-C18:0) | Acyl carrier protein + ATP + Octadecanoate (n-C18:0) -> AMP + Octadecanoyl-ACP (n-C18:0ACP) + Diphosphate | cytosol | 6.2.1.20 | WP_051282375.1 or WP_051282377.1 or (WP_026685366.1 and WP_026687906.1) | -
Acyl-[acyl-carrier-protein] synthetase  (n-C12:0) | Acyl carrier protein + ATP + Dodecanoate (n-C12:0) -> AMP + Dodecanoyl-ACP (n-C12:0ACP) + Diphosphate | cytosol | 6.2.1. | WP_051282375.1 or WP_051282377.1 or (WP_026685366.1 and WP_026687906.1) | -
Acyl-[acyl-carrier-protein] synthetase  (n-C10:0) | Acyl carrier protein + ATP + Decanoate (n-C10:0) -> AMP + Decanoyl-ACP (n-C10:0ACP) + Diphosphate | cytosol | 6.2.1.20 | WP_051282375.1 or WP_051282377.1 or (WP_026685366.1 and WP_026687906.1) | -
Fatty-acyl-ACP hydrolase | Decanoyl-ACP (n-C10:0ACP) + H2O -> Acyl carrier protein + Decanoate (n-C10:0) + H+ | cytosol | 3.1.2.21 | - | -
Acyl-[acyl-carrier-protein] synthetase  (n-C8:0) | Acyl carrier protein + ATP + Octanoate (n-C8:0) -> AMP + Octanoyl-ACP (n-C8:0ACP) + Diphosphate | cytosol | 6.2.1. | WP_051282375.1 or WP_051282377.1 or (WP_026685366.1 and WP_026687906.1) | -
Fatty-acyl-ACP hydrolase | H2O + Octanoyl-ACP (n-C8:0ACP) -> Acyl carrier protein + H+ + Octanoate (n-C8:0) | cytosol | 3.1.2.21 | - | -
Enoyl-[acyl-carrier-protein] reductase (NADPH) (n-C16:1) | H+ + NADPH + Trans-3-cis-9-palmitoleoyl-[acyl-carrier protein] -> Cis-hexadec-9-enoyl-[acyl-carrier protein] (n-C16:1) + NADP+ | cytosol | 1.3.1.10 | WP_026686122.1 or WP_026687101.1 | -
Enoyl-[acyl-carrier-protein] reductase (NADPH) (n-C16:0) | H+ + NADPH + Trans-Hexadec-2-enoyl-[acyl-carrier protein] -> NADP+ + Palmitoyl-ACP (n-C16:0ACP) | cytosol | 1.3.1.10 | WP_026686122.1 or WP_026687101.1 | -
Enoyl-[acyl-carrier-protein] reductase (NADPH) (n-C14:0) | H+ + NADPH + Trans-Tetradec-2-enoyl-[acyl-carrier protein] -> Myristoyl-ACP (n-C14:0ACP) + NADP+ | cytosol | 2.3.1.86 | WP_026686122.1 or WP_026687101.1 | -
Enoyl-[acyl-carrier-protein] reductase (NADPH) (n-C12:0) | H+ + NADPH + Trans-Dodec-2-enoyl-[acyl-carrier protein] -> Dodecanoyl-ACP (n-C12:0ACP) + NADP+ | cytosol | 2.3.1.86 | WP_026686122.1 or WP_026687101.1 | -
Enoyl-[acyl-carrier-protein] reductase (NADPH) (n-C10:0) | H+ + NADPH + Trans-Dec-2-enoyl-[acyl-carrier protein] -> Decanoyl-ACP (n-C10:0ACP) + NADP+ | cytosol | 2.3.1.86 | WP_026686122.1 or WP_026687101.1 | -
Trans-2-decenoyl-ACP isomerase | Trans-Dec-2-enoyl-[acyl-carrier protein] <-> Cis-dec-3-enoyl-[acyl-carrier protein] (n-C10:1) | cytosol | - | - | -
3-oxoacyl-[acyl-carrier-protein] synthase (n-C12:1) | Cis-dec-3-enoyl-[acyl-carrier protein] (n-C10:1) + H+ + Malonyl-[acyl-carrier protein] -> 3-oxo-cis-dodec-5-enoyl-[acyl-carrier protein] + Acyl carrier protein + CO2 | cytosol | 2.3.1.41 | WP_026685365.1 or WP_026687933.1 or WP_026687944.1 or WP_043462742.1 | -
3-oxoacyl-[acyl-carrier-protein] reductase (n-C12:1) | 3-oxo-cis-dodec-5-enoyl-[acyl-carrier protein] + H+ + NADPH -> (R)-3-hydroxy-cis-dodec-5-enoyl-[acyl-carrier protein] + NADP+ | cytosol | 1.1.1.100 | WP_026685217.1 or WP_026685319.1 or WP_026685367.1 | -
3-hydroxyacyl-[acyl-carrier-protein] dehydratase (n-C12:1) | (R)-3-hydroxy-cis-dodec-5-enoyl-[acyl-carrier protein] -> H2O + Trans-3-cis-5-dodecenoyl-[acyl-carrier protein] | cytosol | 4.2.1.61 | WP_026687619.1 | -
Enoyl-[acyl-carrier-protein] reductase (NADH) (n-C12:1) | H+ + NADH + Trans-3-cis-5-dodecenoyl-[acyl-carrier protein] -> Cis-dodec-5-enoyl-[acyl-carrier protein] (n-C12:1) + NAD+ | cytosol | 1.3.1.9 | WP_026686122.1 or WP_026687101.1 | -
3-oxoacyl-[acyl-carrier-protein] synthase (n-C14:1) | Cis-dodec-5-enoyl-[acyl-carrier protein] (n-C12:1) + H+ + Malonyl-[acyl-carrier protein] -> 3-oxo-cis-myristol-7-eoyl-[acyl-carrier protein] + Acyl carrier protein + CO2 | cytosol | 2.3.1.41 | WP_026685365.1 or WP_026687933.1 or WP_026687944.1 or WP_043462742.1 | -
3-oxoacyl-[acyl-carrier-protein] reductase (n-C14:1) | 3-oxo-cis-myristol-7-eoyl-[acyl-carrier protein] + H+ + NADPH -> (R)-3-hydroxy-cis-myristol-7-eoyl-[acyl-carrier protein] + NADP+ | cytosol | 1.1.1.100 | WP_026685217.1 or WP_026685319.1 or WP_026685367.1 | -
3-hydroxyacyl-[acyl-carrier-protein] dehydratase (n-C14:1) | (R)-3-hydroxy-cis-myristol-7-eoyl-[acyl-carrier protein] -> H2O + Trans-3-cis-7-myristoleoyl-[acyl-carrier protein] | cytosol | 4.2.1.61 | WP_026687619.1 | -
Enoyl-[acyl-carrier-protein] reductase (NADH) (n-C14:1) | H+ + NADH + Trans-3-cis-7-myristoleoyl-[acyl-carrier protein] -> NAD+ + Cis-tetradec-7-enoyl-[acyl-carrier protein] (n-C14:1) | cytosol | 1.3.1.9 | WP_026686122.1 or WP_026687101.1 | -
Enoyl-[acyl-carrier-protein] reductase (NADPH) (n-C14:1) | H+ + NADPH + Trans-3-cis-7-myristoleoyl-[acyl-carrier protein] -> NADP+ + Cis-tetradec-7-enoyl-[acyl-carrier protein] (n-C14:1) | cytosol | 1.3.1.10 | WP_026686122.1 or WP_026687101.1 | -
Enoyl-[acyl-carrier-protein] reductase (NADPH) (n-C12:1) | H+ + NADPH + Trans-3-cis-5-dodecenoyl-[acyl-carrier protein] -> Cis-dodec-5-enoyl-[acyl-carrier protein] (n-C12:1) + NADP+ | cytosol | 1.3.1.10 | WP_026686122.1 or WP_026687101.1 | -
Enoyl-[acyl-carrier-protein] reductase (NADPH) (n-C8:0) | H+ + NADPH + Trans-Oct-2-enoyl-[acyl-carrier protein] -> NADP+ + Octanoyl-ACP (n-C8:0ACP) | cytosol | 2.3.1.86 | WP_026686122.1 or WP_026687101.1 | -
Enoyl-[acyl-carrier-protein] reductase (NADPH) (n-C6:0) | H+ + NADPH + Trans-Hex-2-enoyl-[acyl-carrier protein] -> Hexanoyl-ACP (n-C6:0ACP) + NADP+ | cytosol | 2.3.1.86 | WP_026686122.1 or WP_026687101.1 | -
Enoyl-[acyl-carrier-protein] reductase (NADPH) (n-C4:0) | But-2-enoyl-[acyl-carrier protein] + H+ + NADPH -> Butyryl-ACP (n-C4:0ACP) + NADP+ | cytosol | 2.3.1.86 | WP_026686122.1 or WP_026687101.1 | -
D-alanine-D-alanine ligase (reversible) | 2 D-Alanine + ATP <-> ADP + D-Alanyl-D-alanine + H+ + Phosphate | cytosol | 6.3.2.4 | WP_026687020.1 | -
UDP-N-acetylmuramoyl-L-alanyl-D-glutamyl-meso-2,6-diaminopimeloyl-D-alanyl-D-alanine synthetase | D-Alanyl-D-alanine + ATP + UDP-N-acetylmuramoyl-L-alanyl-D-gamma-glutamyl-meso-2,6-diaminopimelate -> ADP + H+ + Phosphate + UDP-N-acetylmuramoyl-L-alanyl-D-glutamyl-meso-2,6-diaminopimeloyl-D-alanyl-D-alanine | cytosol | 6.3.2.10 | WP_026687026.1 | -
Phospho-N-acetylmuramoyl-pentapeptide-transferase (meso-2,6-diaminopimelate) | Undecaprenyl phosphate + UDP-N-acetylmuramoyl-L-alanyl-D-glutamyl-meso-2,6-diaminopimeloyl-D-alanyl-D-alanine -> Undecaprenyl-diphospho-N-acetylmuramoyl-L-alanyl-D-glutamyl-meso-2,6-diaminopimeloyl-D-alanyl-D-alanine + UMP | cytosol | 2.7.8.13 | WP_026687025.1 | -
UDP-N-acetylglucosamine-N-acetylmuramyl-(pentapeptide)pyrophosphoryl-undecaprenol N-acetylglucosamine transferase | UDP-N-acetyl-D-glucosamine + Undecaprenyl-diphospho-N-acetylmuramoyl-L-alanyl-D-glutamyl-meso-2,6-diaminopimeloyl-D-alanyl-D-alanine -> H+ + Undecaprenyl-diphospho-N-acetylmuramoyl-(N-acetylglucosamine)-L-ala-D-glu-meso-2,6-diaminopimeloyl-D-ala-D-ala + UDP | cytosol | 2.4.1.227 | WP_043464110.1 or WP_043464575.1 | -
Ethanolamine ammonia-lyase | Ethanolamine -> Acetaldehyde + Ammonium | cytosol | 4.3.1.7 | WP_026685730.1 and WP_026685731.1 | -
Fatty-acid-CoA ligase (decanoate transport via vectoral Co-A coupling) | ATP [cytosol] + CoA [cytosol] + Decanoate (n-C10:0) [periplasm] + H+ [periplasm] -> AMP [cytosol] + Decanoyl-CoA (n-C10:0CoA) [cytosol] + H+ [cytosol] + Diphosphate [cytosol] | several | - | WP_026687111.1 or WP_026687941.1 | -
Fatty-acid-CoA ligase (dodecanoate transport via vectoral Co-A coupling) | ATP [cytosol] + CoA [cytosol] + Dodecanoate (n-C12:0) [periplasm] + H+ [periplasm] -> AMP [cytosol] + Dodecanoyl-CoA (n-C12:0CoA) [cytosol] + H+ [cytosol] + Diphosphate [cytosol] | several | - | WP_026687111.1 or WP_026687941.1 | -
Fatty-acid-CoA ligase (tetradecanoate transport via vectoral Co-A coupling) | ATP [cytosol] + CoA [cytosol] + H+ [periplasm] + Tetradecanoate (n-C14:0) [periplasm] -> AMP [cytosol] + H+ [cytosol] + Diphosphate [cytosol] + Tetradecanoyl-CoA (n-C14:0CoA) [cytosol] | several | - | WP_026687111.1 or WP_026687941.1 | -
Fatty-acid-CoA thioesterase (tetradecanoate) | H2O + Tetradecanoyl-CoA (n-C14:0CoA) -> CoA + H+ + Tetradecanoate (n-C14:0) | cytosol | 3.1.2.2 | WP_026687980.1 | -
Fatty-acid-CoA ligase (tetradecenoate transport via vectoral Co-A coupling) | ATP [cytosol] + CoA [cytosol] + H+ [periplasm] + Tetradecenoate (n-C14:1) [periplasm] -> AMP [cytosol] + H+ [cytosol] + Diphosphate [cytosol] + Tetradecenoyl-CoA (n-C14:1CoA) [cytosol] | several | - | WP_026687111.1 or WP_026687941.1 | -
Fatty-acid-CoA ligase (hexadecanoate transport via vectoral Co-A coupling) | ATP [cytosol] + CoA [cytosol] + H+ [periplasm] + Hexadecanoate (n-C16:0) [periplasm] -> AMP [cytosol] + H+ [cytosol] + Palmitoyl-CoA (n-C16:0CoA) [cytosol] + Diphosphate [cytosol] | several | - | WP_026687111.1 or WP_026687941.1 | -
Fatty-acid-CoA thioesterase (hexadecanoate) | H2O + Palmitoyl-CoA (n-C16:0CoA) -> CoA + H+ + Hexadecanoate (n-C16:0) | cytosol | 3.1.2.22 | WP_026687980.1 | -
Fatty-acid-CoA ligase (hexadecenoate transport via vectoral Co-A coupling) | ATP [cytosol] + CoA [cytosol] + H+ [periplasm] + Hexadecenoate (n-C16:1) [periplasm] -> AMP [cytosol] + H+ [cytosol] + Hexadecenoyl-CoA (n-C16:1CoA) [cytosol] + Diphosphate [cytosol] | several | - | WP_026687111.1 or WP_026687941.1 | -
Fatty-acid-CoA thioesterase (hexadecenoate) | H2O + Hexadecenoyl-CoA (n-C16:1CoA) -> CoA + H+ + Hexadecenoate (n-C16:1) | cytosol | - | WP_026687980.1 | -
Fatty-acid-CoA ligase (octadecanoate transport via vectoral Co-A coupling) | ATP [cytosol] + CoA [cytosol] + H+ [periplasm] + Octadecanoate (n-C18:0) [periplasm] -> AMP [cytosol] + H+ [cytosol] + Diphosphate [cytosol] + Stearoyl-CoA (n-C18:0CoA) [cytosol] | several | - | WP_026687111.1 or WP_026687941.1 | -
Fatty-acid-CoA thioesterase (octadecanoate) | H2O + Stearoyl-CoA (n-C18:0CoA) -> CoA + H+ + Octadecanoate (n-C18:0) | cytosol | 3.1.2.2 | - | -
Fatty-acid-CoA ligase (octadecenoate transport via vectoral Co-A coupling) | ATP [cytosol] + CoA [cytosol] + H+ [periplasm] + Octadecenoate (n-C18:1) [periplasm] -> AMP [cytosol] + H+ [cytosol] + Octadecenoyl-CoA (n-C18:1CoA) [cytosol] + Diphosphate [cytosol] | several | - | WP_026687111.1 or WP_026687941.1 | -
Fatty-acid-CoA ligase (hexanoate transport via vectoral Co-A coupling) | ATP [cytosol] + CoA [cytosol] + H+ [periplasm] + Hexanoate (n-C6:0) [periplasm] -> AMP [cytosol] + H+ [cytosol] + Hexanoyl-CoA (n-C6:0CoA) [cytosol] + Diphosphate [cytosol] | several | - | WP_026687111.1 or WP_026687941.1 | -
Fatty-acid-CoA ligase (octanoate transport via vectoral Co-A coupling) | ATP [cytosol] + CoA [cytosol] + H+ [periplasm] + Octanoate (n-C8:0) [periplasm] -> AMP [cytosol] + H+ [cytosol] + Octanoyl-CoA (n-C8:0CoA) [cytosol] + Diphosphate [cytosol] | several | - | WP_026687111.1 or WP_026687941.1 | -
Glucosamine-1-phosphate N-acetyltransferase | Acetyl-CoA + D-Glucosamine 1-phosphate -> N-Acetyl-D-glucosamine 1-phosphate + CoA + H+ | cytosol | 2.3.1.157 | WP_026686895.1 or WP_026686955.1 | -
UDP-N-acetylglucosamine diphosphorylase | N-Acetyl-D-glucosamine 1-phosphate + H+ + UTP -> Diphosphate + UDP-N-acetyl-D-glucosamine | cytosol | 2.7.7.23 | WP_026686895.1 or WP_026686955.1 | -
UDP-N-acetylglucosamine 1-carboxyvinyltransferase | Phosphoenolpyruvate + UDP-N-acetyl-D-glucosamine -> Phosphate + UDP-N-acetyl-3-O-(1-carboxyvinyl)-D-glucosamine | cytosol | 2.5.1.7 | WP_026685828.1 | -
UDP-N-acetylenolpyruvoylglucosamine reductase | H+ + NADPH + UDP-N-acetyl-3-O-(1-carboxyvinyl)-D-glucosamine -> NADP+ + UDP-N-acetylmuramate | cytosol | 1.3.1.98 | WP_026686729.1 | -
UDP-N-acetylmuramoyl-L-alanine synthetase | L-Alanine + ATP + UDP-N-acetylmuramate -> ADP + H+ + Phosphate + UDP-N-acetylmuramoyl-L-alanine | cytosol | 6.3.2.8 | WP_026687021.1 | -
UDP-N-acetylmuramoyl-L-alanyl-D-glutamate synthetase | ATP + D-Glutamate + UDP-N-acetylmuramoyl-L-alanine -> ADP + H+ + Phosphate + UDP-N-acetylmuramoyl-L-alanyl-D-glutamate | cytosol | 6.3.2.9 | WP_026687024.1 | -
UDP-N-acetylmuramoyl-L-alanyl-D-glutamyl-meso-2,6-diaminopimelate synthetase | Meso-2,6-Diaminoheptanedioate + ATP + UDP-N-acetylmuramoyl-L-alanyl-D-glutamate -> ADP + H+ + Phosphate + UDP-N-acetylmuramoyl-L-alanyl-D-gamma-glutamyl-meso-2,6-diaminopimelate | cytosol | 6.3.2.13 | WP_043464063.1 | -
UTP-glucose-1-phosphate uridylyltransferase (irreversible) | D-Glucose 1-phosphate + H+ + UTP -> Diphosphate + UDPglucose | cytosol | 2.7.7.9 | WP_026686955.1 or WP_026687602.1 | -
UDPglucose 6-dehydrogenase | H2O + 2 NAD+ + UDPglucose -> 3 H+ + 2 NADH + UDP-D-glucuronate | cytosol | 1.1.1.22 | WP_026685506.1 or WP_026687802.1 | -
Glutamine-fructose-6-phosphate transaminase | D-Fructose 6-phosphate + L-Glutamine -> D-Glucosamine 6-phosphate + L-Glutamate | cytosol | 2.6.1.16 | WP_026686094.1 | -
Phosphoglucosamine mutase | D-Glucosamine 1-phosphate <-> D-Glucosamine 6-phosphate | cytosol | 5.4.2.10 | WP_026685771.1 | -
Glutamate racemase | D-Glutamate <-> L-Glutamate | cytosol | 5.1.1.3 | WP_026686591.1 | -
Myo-inositol 1-phosphatase | H2O + 1D-myo-Inositol 1-phosphate -> Myo-Inositol + Phosphate | cytosol | 3.1.3.25 | WP_026685964.1 or WP_026687084.1 | -
DTDP-4-dehydrorhamnose reductase | DTDP-4-dehydro-6-deoxy-L-mannose + H+ + NADPH -> DTDP-L-rhamnose + NADP+ | cytosol | 1.1.1.133 | WP_084513560.1 | -
Undecaprenyl-diphosphatase | H2O + Undecaprenyl diphosphate -> H+ + Phosphate + Undecaprenyl phosphate | cytosol | - | WP_026686562.1 | -
Undecaprenyl phosphate 4-amino-4-deoxy L-arabinose synthase | Undecaprenyl phosphate + Uridine 5''-diphospho-{beta}-4-deoxy-4-amino-L-arabinose -> Undecaprenyl phosphate-4-amino-4-deoxy-L-arabinose + UDP | cytosol | - | WP_043463502.1 | -
GDP-mannose phyrophosphatase | GDP-D-mannose + H2O -> GMP + 2 H+ + D-Mannose 1-phosphate | cytosol | 3.6.1.21 | - | -
Mannose-1-phosphate guanylyltransferase (GDP) | GDP + H+ + D-Mannose 1-phosphate -> GDP-D-mannose + Phosphate | cytosol | 2.7.7.22 | WP_026686955.1 or WP_026688049.1 | -

Genes: WP_026687619.1, WP_026685217.1, WP_026685319.1, WP_026685367.1, WP_026685365.1, WP_026687933.1, WP_026687944.1, WP_043462742.1, WP_026687906.1, WP_051282375.1, WP_051282377.1, WP_026685366.1, WP_026687020.1, WP_026686122.1, WP_026687101.1, WP_026685730.1, WP_026685731.1, WP_026687980.1, WP_026687111.1, WP_026687941.1, WP_026686895.1, WP_026686955.1, WP_026687602.1, WP_026686094.1, WP_026686591.1, WP_026688049.1, WP_026685964.1, WP_026687084.1, WP_026687025.1, WP_026685771.1, WP_084513560.1, WP_043464063.1, WP_026685828.1, WP_043464110.1, WP_043464575.1, WP_026687024.1, WP_026687021.1, WP_026686729.1, WP_026686562.1, WP_026685506.1, WP_026687802.1, WP_026687026.1, WP_043463502.1

Subsystem: Cell Envelope Biosynthesis